molybdenum cofactor biosynthesis

Organism: Musa acuminata
Source: BananaCyc enzyme list, placed on PMN pathways by enzyme name (computationally predicted pathway/genome database)

Identifier: PWY-8171
Synonyms: moco biosynthesis; molybdopterin biosynthesis
Pathway class: Molybdenum-Containing Cofactor Biosynthesis
Linked pathways: MoO2(OH)-molybdopterin cofactor -> bis(guanylyl molybdenum cofactor) biosynthesis -> guanylyl molybdenum cofactor biosynthesis -> cytidylyl molybdenum cofactor biosynthesis; molybdopterin -> molybdenum cofactor biosynthesis; MoO2-molybdopterin cofactor -> bis(guanylyl molybdenum cofactor) biosynthesis -> guanylyl molybdenum cofactor biosynthesis -> cytidylyl molybdenum cofactor biosynthesis; MoO2-molybdopterin cofactor -> bis(guanylyl molybdenum cofactor) biosynthesis -> cytidylyl molybdenum cofactor biosynthesis -> guanylyl molybdenum cofactor biosynthesis
Evidence in the reference record: experimental

Steps:
1. ATP [in] + molybdate [out] + H2O [in] => ADP [in] + phosphate [in] + molybdate [in] + H+ [in] (EC 7.3.2.5; ABC-19-RXN; location: inner membrane (sensu Gram-negative Bacteria))
   enzyme: transport of molybdate, encoded by MA10_G22200, MA06_G10380, MA04_G16580
2. H+ + molybdopterin + ATP => adenylyl-molybdopterin + diphosphate (EC 2.7.7.75; RXN-8344)
   no enzyme is linked to this step in the database
3. adenylyl-molybdopterin + molybdate + H+ => MoO2-molybdopterin cofactor + AMP + H2O (EC 2.10.1.1; RXN-8348)
   enzyme: molybdopterin molybdotransferase, encoded by MA11_G13830
   follows step 1

Genes (4): MA10_G22200, MA06_G10380, MA04_G16580, MA11_G13830
